# Glycerophospholipid metabolism - Burkholderia gladioli ATCC 10248
KEGG pathway bgo00564
Organism: Burkholderia gladioli ATCC 10248 (Prokaryotes > Bacteria > Betaproteobacteria > Burkholderia)
Projected from a reference pathway through KEGG orthologs, so not all of it need apply to this organism.
Class: Metabolism > Lipid metabolism

## Phosphatidylcholine (PC) biosynthesis, PE => PC (module M00091, complete in this genome)
1. Phosphatidylethanolamine => Phosphatidyl-N-methylethanolamine. S-Adenosyl-L-methionine + Phosphatidylethanolamine <=> S-Adenosyl-L-homocysteine + Phosphatidyl-N-methylethanolamine (R02056, EC 2.1.1.17). Catalysed by phosphatidylethanolamine/phosphatidyl-N-methylethanolamine N-methyltransferase: BM43_2909.
2. Phosphatidyl-N-methylethanolamine => Phosphatidyl-N-dimethylethanolamine. S-Adenosyl-L-methionine + Phosphatidyl-N-methylethanolamine <=> S-Adenosyl-L-homocysteine + Phosphatidyl-N-dimethylethanolamine (R03424, EC 2.1.1.71). Catalysed by phosphatidylethanolamine/phosphatidyl-N-methylethanolamine N-methyltransferase: BM43_2909.
3. Phosphatidyl-N-dimethylethanolamine => Phosphatidylcholine. S-Adenosyl-L-methionine + Phosphatidyl-N-dimethylethanolamine <=> S-Adenosyl-L-homocysteine + Phosphatidylcholine (R01320, EC 2.1.1.71). Catalysed by phosphatidylethanolamine/phosphatidyl-N-methylethanolamine N-methyltransferase: BM43_2909.

## Phosphatidylethanolamine (PE) biosynthesis, PA => PS => PE (module M00093, complete in this genome)
1. Phosphatidate => CDP-diacylglycerol. CTP + Phosphatidate <=> Diphosphate + CDP-diacylglycerol (R01799, EC 2.7.7.41). Catalysed by phosphatidate cytidylyltransferase: BM43_3849.
2. CDP-diacylglycerol => Phosphatidylserine. CDP-diacylglycerol + L-Serine <=> CMP + Phosphatidylserine (R01800, EC 2.7.8.8). Catalysed by CDP-diacylglycerol---serine O-phosphatidyltransferase: pssA (BM43_398).
3. Phosphatidylserine => Phosphatidylethanolamine. Phosphatidylserine <=> Phosphatidylethanolamine + CO2 (R02055, EC 4.1.1.65). Catalysed by phosphatidylserine decarboxylase: BM43_6831, BM43_399.

## Further reactions
1,2-Diacyl-sn-glycerol => Phosphatidate. ATP + 1,2-Diacyl-sn-glycerol <=> ADP + Phosphatidate (R02240, EC 2.7.1.107). Catalysed by diacylglycerol kinase (ATP): BM43_409.
Phosphatidylcholine => Choline phosphate + 1,2-Diacyl-sn-glycerol. Phosphatidylcholine + H2O <=> 1,2-Diacyl-sn-glycerol + Choline phosphate (R01312, EC 3.1.4.3). Catalysed by phospholipase C: BM43_2470, BM43_3299, BM43_6603, BM43_6047, BM43_6919, BM43_5641, BM43_5066.
sn-Glycero-3-phosphocholine => sn-Glycerol 3-phosphate + Choline. sn-Glycero-3-phosphocholine + H2O <=> Choline + sn-Glycerol 3-phosphate (R01030, EC 3.1.4.46). Catalysed by glycerophosphoryl diester phosphodiesterase: ugpQ (BM43_1747), BM43_5601.
sn-Glycerol 3-phosphate <=> Glycerone phosphate. sn-Glycerol 3-phosphate + NAD+ <=> Glycerone phosphate + NADH + H+ (R00842, EC 1.1.1.94). Catalysed by glycerol-3-phosphate dehydrogenase (NAD(P)+): BM43_1050.
1-Acyl-sn-glycerol 3-phosphate => Phosphatidate. Phosphatidate + CoA <=> 1-Acyl-sn-glycerol 3-phosphate + Acyl-CoA (R02241, EC 2.3.1.51). Catalysed by 1-acyl-sn-glycerol-3-phosphate acyltransferase: BM43_2167, BM43_907.
sn-Glycerol 3-phosphate <=> Glycerone phosphate. sn-Glycerol 3-phosphate + NADP+ <=> Glycerone phosphate + NADPH + H+ (R00844, EC 1.1.1.94). Catalysed by glycerol-3-phosphate dehydrogenase (NAD(P)+): BM43_1050.
sn-Glycerol 3-phosphate <=> Glycerone phosphate. sn-Glycerol 3-phosphate + FAD <=> Glycerone phosphate + FADH2 (R00848, EC 1.1.5.3). Catalysed by glycerol-3-phosphate dehydrogenase: BM43_892.
sn-Glycerol 3-phosphate => 1-Acyl-sn-glycerol 3-phosphate. Acyl phosphate + sn-Glycerol 3-phosphate <=> 1-Acyl-sn-glycerol 3-phosphate + Orthophosphate (R12241, EC 2.3.1.275). Catalysed by acyl phosphate:glycerol-3-phosphate acyltransferase: plsY (BM43_761).
Phosphatidylethanolamine => Ethanolamine phosphate + 1,2-Diacyl-sn-glycerol. Phosphatidylethanolamine + H2O <=> 1,2-Diacyl-sn-glycerol + Ethanolamine phosphate (R02052, EC 3.1.4.3). Catalysed by phospholipase C: BM43_2470, BM43_3299, BM43_6603, BM43_6047, BM43_6919, BM43_5641, BM43_5066.
Ethanolamine <=> Acetaldehyde. Ethanolamine <=> Acetaldehyde + Ammonia (R00749, EC 4.3.1.7). Catalysed by ethanolamine ammonia-lyase large subunit: BM43_1503; ethanolamine ammonia-lyase small subunit: BM43_1504.
sn-Glycero-3-phosphoethanolamine => Ethanolamine + sn-Glycerol 3-phosphate. sn-Glycero-3-phosphoethanolamine + H2O <=> Ethanolamine + sn-Glycerol 3-phosphate (R01470, EC 3.1.4.46). Catalysed by glycerophosphoryl diester phosphodiesterase: ugpQ, BM43_5601.
CDP-diacylglycerol => Phosphatidate. CDP-diacylglycerol + H2O <=> CMP + Phosphatidate (R01797, EC 3.6.1.26). Catalysed by CDP-diacylglycerol pyrophosphatase: BM43_2559.
CDP-diacylglycerol => Phosphatidylglycerophosphate. CDP-diacylglycerol + sn-Glycerol 3-phosphate <=> CMP + Phosphatidylglycerophosphate (R01801, EC 2.7.8.5). Catalysed by CDP-diacylglycerol---glycerol-3-phosphate 3-phosphatidyltransferase: pgsA (BM43_2444).
Phosphatidylglycerophosphate => Phosphatidylglycerol. Phosphatidylglycerophosphate + H2O <=> Phosphatidylglycerol + Orthophosphate (R02029, EC 3.1.3.27). Catalysed by phosphatidylglycerophosphatase A: BM43_1953; phosphatidylglycerophosphatase C: BM43_121.
Phosphatidylglycerol => 1,2-Diacyl-sn-glycerol + 1,2-Diacyl-sn-glycerol. Phosphatidylglycerol + H2O <=> 1,2-Diacyl-sn-glycerol + sn-Glycerol 3-phosphate (R02027, EC 3.1.4.3). Catalysed by phospholipase C: BM43_2470, BM43_3299, BM43_6603, BM43_6047, BM43_6919, BM43_5641, BM43_5066.
Phosphatidylglycerol => Cardiolipin. 2 Phosphatidylglycerol <=> Cardiolipin + Glycerol (R07390, EC 2.7.8.-). Catalysed by cardiolipin synthase A/B: BM43_925, cls (BM43_3869).
Phosphatidylglycerol => Cardiolipin. Phosphatidylglycerol + Phosphatidylethanolamine <=> Cardiolipin + Ethanolamine (R11062, EC 2.7.8.-). Catalysed by cardiolipin synthase C: BM43_5902, BM43_5668.

## Modules complete in this genome
Phosphatidylcholine (PC) biosynthesis, PE => PC (M00091)
Phosphatidylethanolamine (PE) biosynthesis, PA => PS => PE (M00093)
